Protein lipoylation via endogenous pathway in Dokdonella fugitiva

Class: Protein modification. Proteins placed by automatic annotation (unreviewed entries).

Sub-pathway: protein N(6)-(lipoyl)lysine from octanoyl-[acyl-carrier-protein]
Step 1 of 2: lipoyl(octanoyl) transferase (EC 2.3.1.181). Genes: lipB (EV148_101349, A0A4R2IFH5), lipB (FHW12_002075, A0A839F6R0)
  octanoyl-[ACP] + L-lysyl-[protein] = N(6)-octanoyl-L-lysyl-[protein] + holo-[ACP] + H(+) [RHEA:17665]
Step 2 of 2: lipoyl synthase (EC 2.8.1.8). Genes: lipA (EV148_101348, A0A4R2IE69), lipA (FHW12_002076, A0A839F1E0)
  [[Fe-S] cluster scaffold protein carrying a second [4Fe-4S](2+) cluster] + N(6)-octanoyl-L-lysyl-[protein] + 2 oxidized [2Fe-2S]-[ferredoxin] + 2 S-adenosyl-L-methionine + 4 H(+) = [[Fe-S] cluster scaffold protein] + N(6)-[(R)-dihydrolipoyl]-L-lysyl-[protein] + 4 Fe(3+) + 2 hydrogen sulfide + 2 5'-deoxyadenosine + 2 L-methionine + 2 reduced [2Fe-2S]-[ferredoxin] [RHEA:16585]
